Pyridoxal 5'-phosphate salvage in Candida dubliniensis CD36

Class: Cofactor metabolism. Proteins placed by automatic annotation (unreviewed entries).

Sub-pathway: pyridoxal 5'-phosphate from pyridoxine 5'-phosphate
Step 1 of 1: pyridoxal 5'-phosphate synthase (EC 1.4.3.5). Genes: Cd36_29950 (B9WLQ8)
  pyridoxine 5'-phosphate + O2 = pyridoxal 5'-phosphate + H2O2 [RHEA:15149]
  pyridoxamine 5'-phosphate + O2 + H2O = pyridoxal 5'-phosphate + H2O2 + NH4(+) [RHEA:15817]
